Organism: Crocosphaera chwakensis CCY0110. Proteins placed by automatic annotation (unreviewed entries).

Sub-pathway: GMP from XMP (L-Gln route)
Step 1 of 1: GMP synthase (glutamine-hydrolyzing) (EC 6.3.5.2). Genes: guaA (CY0110_27248, A3IXZ0)
  XMP + L-glutamine + ATP + H2O = GMP + L-glutamate + AMP + diphosphate + 2 H(+) [RHEA:11680]

Pathway: GMP biosynthesis (purine metabolism) in Crocosphaera chwakensis CCY0110.
